Valine, leucine and isoleucine degradation in Anaerococcus mediterraneensis Marseille P2765
Subsystem of EMBL GEMs Anaerococcus mediterraneensis Marseille P2765, a genome-scale metabolic model of Anaerococcus mediterraneensis Marseille P2765. It holds 3 reactions and 2 genes.
The model file names no subsystems; reactions are grouped by the subsystem or pathway that their identifiers have in BiGG, VMH, KEGG or MetaCyc, so a group may be only a fragment of its pathway.

- H2O + Trans-2-Methylbut-2-enoyl-CoA ⇌ (S)-3-Hydroxy-2-methylbutyryl-CoA in the cytosol. 2 Methylprop 2 enoyl CoA  2 Methylbut 2 enoyl CoA (EC 4.2.1.17), encoded by WP_072537836.1.
- NAD+ + (S)-3-Hydroxy-2-methylbutyryl-CoA ⇌ H+ + NADH + 2-Methyl-3-acetoacetyl-CoA in the cytosol. 3 hydroxyacyl CoA dehydrogenase  2 Methylacetoacetyl CoA (EC 1.1.1.35), no gene assigned.
- CoA + 2-Methyl-3-acetoacetyl-CoA → Acetyl-CoA + Propanoyl-CoA in the cytosol. 2-Methylacetyl-CoA thiolase (EC 2.3.1.9), encoded by WP_072536311.1.

Genes: WP_072537836.1, WP_072536311.1